Pathway: Ribosome - Bifidobacterium bifidum S17
KEGG pathway bbi03010
Organism: Bifidobacterium bifidum S17 (Prokaryotes > Bacteria > Actinomycetota > Bifidobacterium)
Genes are placed on KEGG's reference pathway by orthology. The organism may not use every step.
Class: Genetic Information Processing > Translation

[Genes]
- rpsA (BBIF_0773): SSU ribosomal protein S1P [K02945]
- rpsB (BBIF_1013): SSU ribosomal protein S2P [K02967]
- rpsC (BBIF_1498): 30S ribosomal protein S3 [K02982]
- rpsD (BBIF_0827): SSU ribosomal protein S4P [K02986]
- rpsE (BBIF_1487): 30S ribosomal protein S5 [K02988]
- rpsF (BBIF_0290): ribosomal protein S6 [K02990]
- rpsG (BBIF_1253): 30S ribosomal protein S7 [K02992]
- rpsH (BBIF_1490): 30S ribosomal protein S8 [K02994]
- rpsI (BBIF_1512): 30S ribosomal protein S9 [K02996]
- rpsJ (BBIF_1505): 30S ribosomal protein S10 [K02946]
- rpsK (BBIF_1479): 30S ribosomal protein S11 [K02948]
- rpsL (BBIF_1254): rpsL SSU ribosomal protein S12P [K02950]
- rpsM (BBIF_1480): 30S ribosomal protein S13 [K02952]
- rpsN2 (BBIF_1491): 30S ribosomal protein S14-1 [K02954]
- rpsN1 (BBIF_1278): ribosomal protein S14 [K02954]
- rpsO (BBIF_1574): rpsO SSU ribosomal protein S15P [K02956]
- BBIF_0341: ribosomal protein S16 [K02959]
- rpsQ (BBIF_1495): 30S ribosomal protein S17 [K02961]
- rpsR (BBIF_0292): ribosomal protein S18 [K02963]
- rpsS (BBIF_1500): 30S ribosomal protein S19 [K02965]
- rpsT (BBIF_0866): SSU ribosomal protein S20P [K02968]
- rlpA (BBIF_0244): large subunit ribosomal protein L1 [K02863]
- rplB (BBIF_1501): 50S ribosomal protein L2 [K02886]
- rplC (BBIF_1504): 50S ribosomal protein L3 [K02906]
- rplD (BBIF_1503): 50S ribosomal protein L4 [K02926]
- rplE (BBIF_1492): 50S ribosomal protein L5 [K02931]
- rplF (BBIF_1489): 50S ribosomal protein L6 [K02933]
- rplL (BBIF_1535): 50S ribosomal protein L7/L12 [K02935]
- rplI (BBIF_0293): ribosomal protein L9 [K02939]
- rplJ (BBIF_1536): 50S ribosomal protein L10 [K02864]
- rplK (BBIF_0243): ribosomal protein L11 [K02867]
- rplM (BBIF_1513): 50S ribosomal protein L13 [K02871]
- rplN (BBIF_1494): 50S ribosomal protein L14 [K02874]
- rplO (BBIF_1485): 50S ribosomal protein L15 [K02876]
- rplP (BBIF_1497): 50S ribosomal protein L16 [K02878]
- rplQ (BBIF_1477): 50S ribosomal protein L17 [K02879]
- rplR (BBIF_1488): 50S ribosomal protein L18 [K02881]
- rplS (BBIF_0378): rplS LSU ribosomal protein L19P [K02884]
- rplT (BBIF_0617): LSU ribosomal protein L20P [K02887]
- rplU (BBIF_0273): ribosomal protein L21 [K02888]
- rplV (BBIF_1499): 50S ribosomal protein L22 [K02890]
- rplW (BBIF_1502): 50S ribosomal protein L23 [K02892]
- rplX (BBIF_1493): 50S ribosomal protein L24 [K02895]
- rplY (BBIF_0862): LSU ribosomal protein L25P [K02897]
- rpmA (BBIF_0274): ribosomal protein L27 [K02899]
- rpmB1 (BBIF_0328): 50S ribosomal protein L28 [K02902]
- rpmB2 (BBIF_1277): ribosomal protein L28 [K02902]
- rpmC (BBIF_1496): 50S ribosomal protein L29 [K02904]
- rpmD (BBIF_1486): ribosomal protein L30 [K02907]
- rpmE2 (BBIF_1352): 50S ribosomal protein L31 [K02909]
- rpmE1 (BBIF_1279): ribosomal protein L31 [K02909]
- rpmF1 (BBIF_0354): rpmF LSU ribosomal protein L32P [K02911]
- rpmF2 (BBIF_1281): ribosomal protein L32 [K02911]
- rpmG (BBIF_1522): 50S ribosomal protein L33 [K02913]
- rpmH (BBIF_1783): LSU ribosomal protein L34P [K02914]
- rpmI (BBIF_0616): rpmI LSU ribosomal protein L35P [K02916]
- rpmJ (BBIF_1481): ribosomal protein L36 [K02919]
- BBIF_1280: ribosomal protein L36 [K02919]
- BBIF_1rRNA16S: 16S ribosomal RNA [K01977]
- BBIF_2rRNA16S: 16S ribosomal RNA [K01977]
- BBIF_3rRNA16S: 16S ribosomal RNA [K01977]
- BBIF_1rRNA23S: 23S ribosomal RNA [K01980]
- BBIF_3rRNA23S: 23S ribosomal RNA [K01980]
- BBIF_2rRNA23S: 23S ribosomal RNA [K01980]
- BBIF_3rRNA5S: 5S ribosomal RNA [K01985]
- BBIF_1rRNA5S: 5S ribosomal RNA [K01985]
- BBIF_2rRNA5S: 5S ribosomal RNA [K01985]
